One subsystem of Haecon_GEMv08 (haecon-GEM), a genome-scale metabolic model of Haemonchus contortus: 12 reactions and 4 genes.

- H+ + myristoyl-CoA + NADPH + O2 => (9E)-tetradecenoyl-CoA + 2 H2O + NADP+ in the cytosol. MAR02281, encoded by V3C99_007524 or V3C99_007782.
- H+ + myristoyl-CoA + NADPH + O2 => (7Z)-tetradecenoyl-CoA + 2 H2O + NADP+ in the cytosol. MAR02282, encoded by V3C99_007524 or V3C99_007782.
- H+ + myristoyl-CoA + NADPH + O2 => 5-tetradecenoyl-CoA + 2 H2O + NADP+ in the cytosol. MAR02284, encoded by V3C99_007524 or V3C99_007782.
- H+ + NADPH + O2 + palmitoyl-CoA => 2 H2O + NADP+ + palmitoleoyl-CoA in the cytosol. MAR02286, encoded by V3C99_007524 or V3C99_007782.
- H+ + NADPH + O2 + palmitoyl-CoA => 7-hexadecenoyl-CoA + 2 H2O + NADP+ in the cytosol. MAR02287, encoded by V3C99_007524 or V3C99_007782.
- H+ + NADPH + O2 + stearoyl-CoA => (13Z)-octadecenoyl-CoA + 2 H2O + NADP+ in the cytosol. MAR02292, encoded by V3C99_007524 or V3C99_007782.
- H+ + NADPH + O2 + stearoyl-CoA => cis-vaccenoyl-CoA + 2 H2O + NADP+ in the cytosol. MAR02293, encoded by V3C99_007524 or V3C99_007782.
- H+ + NADPH + O2 + stearoyl-CoA => 2 H2O + NADP+ + oleoyl-CoA in the cytosol. MAR02294, encoded by V3C99_007524 or V3C99_007782.
- H+ + NADPH + O2 + oleoyl-CoA => (6Z,9Z)-octadecadienoyl-CoA + 2 H2O + NADP+ in the cytosol. MAR02359, encoded by V3C99_008394 or V3C99_010365.
- H+ + NADPH + O2 + stearoyl-CoA => (9E)-octadecenoyl-CoA + 2 H2O + NADP+ in the cytosol. MAR02295, encoded by V3C99_007524 or V3C99_007782.
- H+ + NADPH + O2 + stearoyl-CoA => (7Z)-octadecenoyl-CoA + 2 H2O + NADP+ in the cytosol. MAR02296, encoded by V3C99_007524 or V3C99_007782.
- (8Z,11Z)-eicosadienoyl-CoA + H+ + NADPH + O2 => (5Z,8Z,11Z)-eicosatrienoyl-CoA + 2 H2O + NADP+ in the cytosol. MAR02365, encoded by V3C99_008394 or V3C99_010365.

Genes: V3C99_007524, V3C99_007782, V3C99_008394, V3C99_010365

Subsystem: Fatty acid desaturation (even-chain)